UMP biosynthesis via de novo pathway in Pseudomonas caspiana

Class: Pyrimidine metabolism. Proteins placed by automatic annotation (unreviewed entries).

Sub-pathway: (S)-dihydroorotate from bicarbonate
Step 1 of 3: carbamoyl-phosphate synthase (glutamine-hydrolyzing) (EC 6.3.5.5); glutaminase (EC 3.5.1.2). Genes: carA (AUC60_10475, A0A1Y3P8I6)
  hydrogencarbonate + L-glutamine + 2 ATP + H2O = carbamoyl phosphate + L-glutamate + 2 ADP + phosphate + 2 H(+) [RHEA:18633]
  L-glutamine + H2O = L-glutamate + NH4(+) [RHEA:15889]
Step 1 of 3: carbamoyl-phosphate synthase (glutamine-hydrolyzing) (EC 6.3.5.5); carbamoyl-phosphate synthase (ammonia) (EC 6.3.4.16). Genes: carB (AUC60_10470, A0A1Y3P593)
  hydrogencarbonate + L-glutamine + 2 ATP + H2O = carbamoyl phosphate + L-glutamate + 2 ADP + phosphate + 2 H(+) [RHEA:18633]
  hydrogencarbonate + NH4(+) + 2 ATP = carbamoyl phosphate + 2 ADP + phosphate + 2 H(+) [RHEA:18029]
Step 2 of 3: aspartate carbamoyltransferase (EC 2.1.3.2). Genes: pyrB (AUC60_08170, A0A1Y3P665)
  carbamoyl phosphate + L-aspartate = N-carbamoyl-L-aspartate + phosphate + H(+) [RHEA:20013]
Step 3 of 3: dihydroorotase (EC 3.5.2.3). Genes: pyrC (AUC60_15405, A0A1Y3P8F4)
  (S)-dihydroorotate + H2O = N-carbamoyl-L-aspartate + H(+) [RHEA:24296]

Sub-pathway: orotate from (S)-dihydroorotate (quinone route)
Step 1 of 1: dihydroorotate dehydrogenase (quinone) (EC 1.3.5.2). Genes: pyrD (AUC60_05275, A0A1Y3PB52)
  (S)-dihydroorotate + a quinone = orotate + a quinol [RHEA:30187]

Sub-pathway: UMP from orotate
Step 1 of 2: orotate phosphoribosyltransferase (EC 2.4.2.10). Genes: pyrE (AUC60_19815, A0A1Y3NX55)
  orotidine 5'-phosphate + diphosphate = orotate + 5-phospho-alpha-D-ribose 1-diphosphate [RHEA:10380]
Step 2 of 2: orotidine-5'-phosphate decarboxylase (EC 4.1.1.23). Genes: pyrF (AUC60_11750, A0A1Y3P1W9)
  orotidine 5'-phosphate + H(+) = UMP + CO2 [RHEA:11596]
